# Various types of N-glycan biosynthesis - Aphelocoma coerulescens (scrub jay)
KEGG pathway acoe00513
Organism: Aphelocoma coerulescens (scrub jay) (Eukaryotes > Animals > Birds > Passeriformes)
Projected from a reference pathway through KEGG orthologs, so not all of it need apply to this organism.
Only part of this genome's gene assignments is listed here.
Class: Metabolism > Glycan biosynthesis and metabolism

Reactions
  (Glc)3 (GlcNAc)2 (Man)9 (PP-Dol)1 + Protein asparagine => Dolichyl diphosphate + (Glc)3 (GlcNAc)2 (Man)9 (Asn)1. Protein asparagine + G00008 <=> Dolichyl diphosphate + G00009 (R05976, EC 2.4.99.18). Catalysed by dolichyl-diphosphooligosaccharide---protein glycosyltransferase subunit 4: OST4 (138108812); dolichyl-diphosphooligosaccharide---protein glycosyltransferase: STT3A (138098291), STT3B (138106564); dolichyl-diphosphooligosaccharide---protein glycosyltransferase subunit 1 (ribophorin I): RPN1 (138117476); dolichyl-diphosphooligosaccharide---protein glycosyltransferase subunit 2 (ribophorin II): RPN2 (138120965); dolichyl-diphosphooligosaccharide---protein glycosyltransferase subunit DAD1/OST2: DAD1 (138099212); dolichyl-diphosphooligosaccharide---protein glycosyltransferase subunit DDOST/WBP1: DDOST (138121381); dolichyl-diphosphooligosaccharide---protein glycosyltransferase subunit MAGT1/TUSC3: TUSC3 (138109824), MAGT1 (138110582); oligosaccharyltransferase complex subunit OSTC: OSTC (138109619); transmembrane protein 258: TMEM258 (138111069); dolichyl-diphosphooligosaccharide--protein glycosyltransferase subunit KCP2: KRTCAP2 (138098716).
  (GlcNAc)2 (Man)9 (Asn)1 => (GlcNAc)2 (Man)8 (Asn)1. H2O + G00011 <=> D-Mannose + G10694 (R06722, EC 3.2.1.209). Catalysed by endoplasmic reticulum Man9GlcNAc2 1,2-alpha-mannosidase: MAN1B1 (138119713).
  (GlcNAc)2 (Man)8 (Asn)1 => (GlcNAc)2 (Man)5 (Asn)1. G10694 + 3 H2O <=> G00012 + 3 D-Mannose (R12479, EC 3.2.1.113). Catalysed by mannosyl-oligosaccharide alpha-1,2-mannosidase: MAN1C1 (138098169), MAN1A1 (138108347), MAN1A2 (138112253).
  (GlcNAc)2 (Man)5 (Asn)1 => (GlcNAc)3 (Man)5 (Asn)1. UDP-N-acetyl-D-glucosamine + G00012 <=> UDP + G00013 (R05983, EC 2.4.1.101). Catalysed by alpha-1,3-mannosyl-glycoprotein beta-1,2-N-acetylglucosaminyltransferase: MGAT1 (138101711).
  (GlcNAc)3 (Man)5 (Asn)1 => (GlcNAc)3 (Man)3 (Asn)1. G00013 + 2 H2O <=> G00014 + 2 alpha-D-Mannose (R05984, EC 3.2.1.114). Catalysed by alpha-mannosidase II: MAN2A1 (138103931), MAN2A2 (138116476).
  (GlcNAc)3 (Man)3 (Asn)1 => (GlcNAc)4 (Man)3 (Asn)1. UDP-N-acetyl-D-glucosamine + G00014 <=> UDP + G00015 (R05985, EC 2.4.1.143). Catalysed by alpha-1,6-mannosyl-glycoprotein beta-1,2-N-acetylglucosaminyltransferase: MGAT2 (138112027).
  (GlcNAc)4 (Man)3 (Asn)1 => Core fucose. GDP-L-fucose + G00015 <=> GDP + Core fucose (R05988, EC 2.4.1.68). Catalysed by glycoprotein 6-alpha-L-fucosyltransferase: FUT8 (138111431).
  Core fucose => (Gal)2 (GlcNAc)4 (LFuc)1 (Man)3 (Asn)1. 2 UDP-D-galactose + Core fucose <=> 2 UDP + G00017 (R05989, EC 2.4.1.38). Catalysed by beta-1,4-galactosyltransferase 1: B4GALT1 (138103327); beta-1,4-galactosyltransferase 2: B4GALT2 (138114084); beta-1,4-galactosyltransferase 3: B4GALT3 (138098529), 138112998.
  (GlcNAc)3 (Man)3 (Asn)1 => (GlcNAc)3 (LFuc)1 (Man)3 (Asn)1. GDP-L-fucose + G00014 <=> GDP + G10770 (R09319, EC 2.4.1.68). Catalysed by glycoprotein 6-alpha-L-fucosyltransferase: FUT8.
  (Gal)1 (GlcNAc)3 (LFuc)1 (Man)3 (Asn)1 => (Gal)1 (GlcNAc)2 (LFuc)1 (Man)3 (Asn)1. G13057 + H2O <=> N-Acetyl-D-glucosamine + G13058 (R09323, EC 3.2.1.52). Catalysed by hexosaminidase: 138118878, HEXD (138120368).
  UDP-N-acetyl-D-glucosamine + N-Acetyl-D-glucosaminyldiphosphodolichol <=> UDP + N,N'-Chitobiosyldiphosphodolichol (R05970, EC 2.4.1.141). Catalysed by beta-1,4-N-acetylglucosaminyltransferase: ALG13 (138110698); beta-1,4-N-acetylglucosaminyltransferase: ALG14 (138113959).
  GDP-D-mannose + N,N'-Chitobiosyldiphosphodolichol <=> GDP + G00003 (R05972, EC 2.4.1.142). Catalysed by beta-1,4-mannosyltransferase: ALG1 (138118455).
  GDP-D-mannose + G00003 <=> GDP + G00004 (R05973, EC 2.4.1.132). Catalysed by alpha-1,3/alpha-1,6-mannosyltransferase: ALG2 (138104924).
  UDP-N-acetyl-D-glucosamine + G00015 <=> UDP + G00020 (R05987, EC 2.4.1.145). Catalysed by alpha-1,3-mannosylglycoprotein beta-1,4-N-acetylglucosaminyltransferase A/B: MGAT4A (138106021), MGAT4D (138109405), MGAT4B (138117933).
  G00005 + GDP-D-mannose <=> G10526 + GDP (R06127, EC 2.4.1.131). Catalysed by alpha-1,2-mannosyltransferase: ALG11 (138108562).
  G10526 + GDP-D-mannose <=> G00006 + GDP (R06128, EC 2.4.1.131). Catalysed by alpha-1,2-mannosyltransferase: ALG11.
  GDP-D-mannose + G00004 <=> GDP + G00005 (R06238, EC 2.4.1.257). Catalysed by alpha-1,3/alpha-1,6-mannosyltransferase: ALG2.
  Dolichyl phosphate D-mannose + G00006 <=> Dolichyl phosphate + G10595 (R06258, EC 2.4.1.258). Catalysed by alpha-1,3-mannosyltransferase: ALG3 (138114922).
  Dolichyl phosphate D-mannose + G10596 <=> Dolichyl phosphate + G10597 (R06260, EC 2.4.1.260). Catalysed by alpha-1,6-mannosyltransferase: ALG12 (138098804).
  Dolichyl phosphate D-mannose + G10597 <=> Dolichyl phosphate + G00007 (R06261, EC 2.4.1.261). Catalysed by alpha-1,2-mannosyltransferase: ALG9 (138098240).

Interactions and regulation (reference wiring, genes placed by orthology)
  Key: -> activation, -| inhibition, => induced expression, =| repressed expression, --- binding, -+- dissociation, ..> indirect effect, -/- lost interaction, ... state change.
  MAN1B1 is linked to MAN1C1/MAN1A1/MAN1A2 (relation type not given)
  MAN1C1/MAN1A1/MAN1A2 is linked to MGAT1 (relation type not given)
  MGAT1 is linked to MAN2A1/MAN2A2 (relation type not given)
  MAN2A1/MAN2A2 is linked to MGAT2 (relation type not given)

Other genes on the map
  ST3GAL3 (138114079): N-acetyllactosaminide alpha-2,3-sialyltransferase (sialyltransferase 6) [K00781; EC 2.4.3.6]
  B4GALNT3 (138104422): beta-1,4-N-acetylgalactosaminyltransferase 3 [K09656; EC 2.4.1.244]
  B4GALNT4 (138111043): beta-1,4-N-acetylgalactosaminyltransferase 4 [K09657; EC 2.4.1.244]
  CHST8 (138116792): carbohydrate 4-sulfotransferase 8 [K09672; EC 2.8.2.-]
  CHST9 (138105060): carbohydrate 4-sulfotransferase 9 [K09673; EC 2.8.2.-]
  HEXB (138103450): hexosaminidase [K12373; EC 3.2.1.52]
  HEXA (138116379): hexosaminidase [K12373; EC 3.2.1.52]
  138099046: alpha-1,3-mannosylglycoprotein beta-1,4-N-acetylglucosaminyltransferase C [K13748; EC 2.4.1.201, 2.4.1.145]
  MGAT4C (138104667): alpha-1,3-mannosylglycoprotein beta-1,4-N-acetylglucosaminyltransferase C [K13748; EC 2.4.1.201, 2.4.1.145]

Modules complete in this genome
  N-glycosylation by oligosaccharyltransferase (M00072)
